Pathway: O-Antigen nucleotide sugar biosynthesis - Anolis carolinensis (green anole)
KEGG pathway acs00541
Organism: Anolis carolinensis (green anole) (Eukaryotes > Animals > Reptiles > Squamata)
Genes are placed on KEGG's reference pathway by orthology. The organism may not use every step.
Class: Metabolism > Glycan biosynthesis and metabolism

CMP-Neu5Ac/Neu5Gc biosynthesis, animals, UDP-GlcNAc => CMP-Neu5Ac => CMP-Neu5Gc (module M00955, complete in this genome):
(1) UDP-N-acetyl-alpha-D-glucosamine => N-Acetyl-D-mannosamine. UDP-N-acetyl-alpha-D-glucosamine + H2O <=> N-Acetyl-D-mannosamine + UDP (R00414, EC 3.2.1.183). Catalysed by bifunctional UDP-N-acetylglucosamine 2-epimerase / N-acetylmannosamine kinase: gne (100554566).
(2) N-Acetyl-D-mannosamine => N-Acetyl-D-mannosamine 6-phosphate. ATP + N-Acetyl-D-mannosamine <=> ADP + N-Acetyl-D-mannosamine 6-phosphate (R02705, EC 2.7.1.60). Catalysed by bifunctional UDP-N-acetylglucosamine 2-epimerase / N-acetylmannosamine kinase: gne.
(3) N-Acetyl-D-mannosamine 6-phosphate <=> N-Acetylneuraminate 9-phosphate. N-Acetylneuraminate 9-phosphate + Orthophosphate <=> N-Acetyl-D-mannosamine 6-phosphate + Phosphoenolpyruvate + H2O (R04435, EC 2.5.1.56, 2.5.1.57). Catalysed by sialic acid synthase: nans (100558551).
(4) N-Acetylneuraminate 9-phosphate => N-Acetylneuraminate. N-Acetylneuraminate 9-phosphate + H2O <=> N-Acetylneuraminate + Orthophosphate (R01805, EC 3.1.3.29). Catalysed by N-acylneuraminate-9-phosphatase: nanp (100556235).
(5) N-Acetylneuraminate <=> CMP-N-acetylneuraminate. CTP + N-Acetylneuraminate <=> Diphosphate + CMP-N-acetylneuraminate (R01117, EC 2.7.7.43). Catalysed by N-acylneuraminate/3-deoxy-D-glycero-D-galacto-nononate cytidylyltransferase: cmas (100560058).
(6) CMP-N-acetylneuraminate => CMP-N-glycoloylneuraminate. CMP-N-acetylneuraminate + 2 Ferrocytochrome b5 + Oxygen + 2 H+ <=> CMP-N-glycoloylneuraminate + 2 Ferricytochrome b5 + H2O (R01115, EC 1.14.18.2). Catalysed by CMP-N-acetylneuraminate monooxygenase: 100560576.

GDP-L-Fuc biosynthesis, GDP-Man => GDP-L-Fuc (module M01016, complete in this genome):
(1) GDP-mannose => GDP-4-dehydro-6-deoxy-D-mannose. GDP-mannose <=> GDP-4-dehydro-6-deoxy-D-mannose + H2O (R00888, EC 4.2.1.47). Catalysed by GDPmannose 4,6-dehydratase: gmds (100552411).
(2) GDP-4-dehydro-6-deoxy-D-mannose => GDP-L-fucose. GDP-L-fucose + NADP+ <=> GDP-4-dehydro-6-deoxy-D-mannose + NADPH + H+ (R05692, EC 1.1.1.271). Catalysed by GDP-L-fucose synthase: gfus (100566638).

Further reactions:
- UDP-glucose => UDP-glucuronate. UDP-glucose + H2O + 2 NAD+ <=> UDP-glucuronate + 2 NADH + 2 H+ (R00286, EC 1.1.1.22). Catalysed by UDPglucose 6-dehydrogenase: ugdh (100557893).
- dTDP-glucose => dTDP-4-oxo-6-deoxy-D-glucose. dTDP-glucose <=> dTDP-4-oxo-6-deoxy-D-glucose + H2O (R06513, EC 4.2.1.46). Catalysed by dTDP-glucose 4,6-dehydratase: tgds (100557943).
- D-Mannose 6-phosphate => 3-Deoxy-D-glycero-D-galacto-non-2-ulopyranosonate 9-phosphate. Phosphoenolpyruvate + D-Mannose 6-phosphate + H2O <=> 3-Deoxy-D-glycero-D-galacto-non-2-ulopyranosonate 9-phosphate + Orthophosphate (R11439, EC 2.5.1.132). Catalysed by sialic acid synthase: nans.
- 3-Deoxy-D-glycero-D-galacto-non-2-ulopyranosonate => CMP-3-deoxy-D-glycero-D-galacto-non-2-ulopyranosonate. CTP + 3-Deoxy-D-glycero-D-galacto-non-2-ulopyranosonate <=> Diphosphate + CMP-3-deoxy-D-glycero-D-galacto-non-2-ulopyranosonate (R11441, EC 2.7.7.92). Catalysed by N-acylneuraminate/3-deoxy-D-glycero-D-galacto-nononate cytidylyltransferase: cmas.
- D-Mannose 1-phosphate <=> GDP-mannose. GTP + D-Mannose 1-phosphate <=> Diphosphate + GDP-mannose (R00885, EC 2.7.7.13). Catalysed by mannose-1-phosphate guanylyltransferase: gmppa (100560421), 100561929, gmppb (100566017).
- Ferrocytochrome b5 + N-Acetylneuraminate => Ferricytochrome b5 + N-Glycoloyl-neuraminate. N-Acetylneuraminate + 2 Ferrocytochrome b5 + Oxygen + 2 H+ <=> N-Glycoloyl-neuraminate + 2 Ferricytochrome b5 + H2O (R01803, EC 1.14.18.2). Catalysed by CMP-N-acetylneuraminate monooxygenase: 100560576.
- N-Glycoloyl-neuraminate <=> CMP-N-glycoloylneuraminate. CTP + N-Glycoloyl-neuraminate <=> Diphosphate + CMP-N-glycoloylneuraminate (R04215, EC 2.7.7.43). Catalysed by N-acylneuraminate/3-deoxy-D-glycero-D-galacto-nononate cytidylyltransferase: cmas.
- Ferricytochrome b5 => Ferrocytochrome b5. NADH + 2 Ferricytochrome b5 <=> NAD+ + 2 Ferrocytochrome b5 + H+ (R00100, EC 1.6.2.2). Catalysed by cytochrome-b5 reductase: 100556565, 100563617, cyb5r5 (100565827), 100568179.
- N-Acetylneuraminate => N-Acetyl-D-mannosamine. N-Acetylneuraminate <=> N-Acetyl-D-mannosamine + Pyruvate (R01811, EC 4.1.3.3). Catalysed by N-acetylneuraminate lyase: npl (100559732).
- D-Glucose 1-phosphate <=> UDP-glucose. UTP + D-Glucose 1-phosphate <=> Diphosphate + UDP-glucose (R00289, EC 2.7.7.9). Catalysed by UTP--glucose-1-phosphate uridylyltransferase: ugp2 (100553424).
- N-Acetyl-alpha-D-glucosamine 1-phosphate => UDP-N-acetyl-alpha-D-glucosamine. UTP + N-Acetyl-alpha-D-glucosamine 1-phosphate <=> Diphosphate + UDP-N-acetyl-alpha-D-glucosamine (R00416, EC 2.7.7.23). Catalysed by UDP-N-acetylglucosamine/UDP-N-acetylgalactosamine diphosphorylase: uap1 (100556659), uap1l1 (100557994).

Compounds on the reference map, across all species:
UDP-glucose; UDP-N-acetyl-alpha-D-glucosamine; GDP-mannose; D-Glucose 1-phosphate; CMP-N-acetylneuraminate; UDP-glucuronate; D-Ribulose 5-phosphate; UDP-N-acetyl-D-galactosamine; N-Acetylneuraminate; D-Mannose 6-phosphate; GDP-L-fucose; CDP-glucose; D-Mannose 1-phosphate; N-Acetyl-D-mannosamine; dTDP-4-dehydro-beta-L-rhamnose; dTDP-glucose; Ferricytochrome b5; Ferrocytochrome b5; D-Arabinose 5-phosphate; UDP-N-acetyl-D-mannosamine; 3-Deoxy-D-manno-octulosonate; CDP-4-dehydro-6-deoxy-D-glucose; GDP-4-dehydro-6-deoxy-D-mannose; CDP-abequose; UDP-L-rhamnose; UDP-L-iduronate; GDP-6-deoxy-D-talose; GDP-6-deoxy-D-mannose; dTDP-6-deoxy-beta-L-talose; dTDP-L-rhamnose; N-Glycoloyl-neuraminate; CDP-3,6-dideoxy-D-glucose; CDP-3,6-dideoxy-D-mannose; CMP-N-glycoloylneuraminate; UDP-4-dehydro-6-deoxy-D-glucose; CMP-3-deoxy-D-manno-octulosonate; N-Acetyl-D-mannosamine 6-phosphate; dTDP-4-amino-4,6-dideoxy-D-glucose; CDP-4-dehydro-3,6-dideoxy-D-glucose; dTDP-4-amino-4,6-dideoxy-D-galactose; 3-Deoxy-D-manno-octulosonate 8-phosphate; N-Acetyl-alpha-D-glucosamine 1-phosphate; UDP-N-acetyl-2-amino-2-deoxy-D-glucuronate; UDP-2-acetamido-4-dehydro-2,6-dideoxyglucose; UDP-2-acetamido-4-amino-2,4,6-trideoxy-alpha-D-glucose; Sedoheptulose 7-phosphate; dTDP-4-acetamido-4,6-dideoxy-D-glucose; UDP-N-acetyl-D-mannosaminouronate; N-Acetylneuraminate 9-phosphate; ADP-D-glycero-beta-D-manno-heptose; ADP-L-glycero-beta-D-manno-heptose; dTDP-D-fucose; D-glycero-beta-D-manno-Heptose 7-phosphate; D-glycero-beta-D-manno-Heptose 1-phosphate; D-glycero-beta-D-manno-Heptose 1,7-bisphosphate; dTDP-4-oxo-6-deoxy-D-glucose; dTDP-3-oxo-6-deoxy-D-glucose; dTDP-3-amino-3,6-dideoxy-D-glucose; UDP-N-acetyl-D-galactosaminuronic acid; UDP-L-Ara4N; UDP-L-Ara4FN; UDP-L-Ara4O; Undecaprenyl phosphate alpha-L-Ara4FN; Undecaprenyl phosphate alpha-L-Ara4N; CDP-4-dehydro-3,6-dideoxy-D-glucose epimer; CDP-ascarylose; UDP-4-keto-rhamnose; UDP-2,3-diacetamido-2,3-dideoxy-alpha-D-glucuronate; UDP-2,3-diacetamido-2,3-dideoxy-alpha-D-mannuronate; UDP-2-acetamido-2,6-dideoxy-beta-L-arabino-hexos-4-ulose; D-glycero-alpha-D-manno-Heptose 7-phosphate; D-glycero-alpha-D-manno-Heptose 1,7-bisphosphate; D-glycero-alpha-D-manno-Heptose 1-phosphate; GDP-D-glycero-alpha-D-manno-heptose; dTDP-3-amino-3,6-dideoxy-alpha-D-galactopyranose; dTDP-3-dehydro-6-deoxy-alpha-D-galactopyranose; UDP-4-amino-4,6-dideoxy-N-acetyl-beta-L-altrosamine; UDP-2,4-bis(acetamido)-2,4,6-trideoxy-beta-L-altropyranose; 2,4-Bis(acetamido)-2,4,6-trideoxy-beta-L-altropyranose; Pseudaminic acid; CMP-pseudaminic acid; dTDP-3-acetamido-3,6-dideoxy-alpha-D-galactopyranose; UDP-N,N'-diacetylbacillosamine; UDP-2-acetamido-3-amino-2,3-dideoxy-alpha-D-glucuronate; UDP-2-acetamido-2-deoxy-alpha-D-ribo-hex-3-uluronate; dTDP-4-acetamido-4,6-dideoxy-alpha-D-galactose; N,N'-Diacetyllegionaminate; CMP-N,N'-diacetyllegionaminate; 2,4-Diacetamido-2,4,6-trideoxy-D-mannopyranose; GDP-4-dehydro-3,6-dideoxy-alpha-D-mannose; GDP-beta-L-colitose; GDP-4-amino-4,6-dideoxy-alpha-D-mannose; GDP-4-acetamido-4,6-dideoxy-alpha-D-mannose; dTDP-alpha-D-fucofuranose; UDP-2-acetamido-2,6-dideoxy-beta-L-talose; UDP-2-acetamido-2,6-dideoxy-beta-L-lyxo-4-hexulose; UDP-N-acetyl-beta-L-fucosamine; 3-Deoxy-D-glycero-D-galacto-non-2-ulopyranosonate; 3-Deoxy-D-glycero-D-galacto-non-2-ulopyranosonate 9-phosphate; CMP-3-deoxy-D-glycero-D-galacto-non-2-ulopyranosonate; UDP-2-acetamido-2-deoxy-alpha-D-galacturonamide; UDP-2,3-dideoxy-2-acetamido-3-acetamidino-alpha-D-mannuronic acid; UDP-2-acetamido-4-(D-alanylamino)-2,4,6-trideoxy-alpha-D-glucopyranose; UDP-2-acetamido-4-(D-alanylamino)-2,4,6-trideoxy-alpha-D-mannopyranose; 2-Acetamido-4-(D-alanylamino)-2,4,6-trideoxy-D-mannopyranose; 5-N-Acetyl-7-N-(D-alanyl)-legionaminic acid; CMP-5-N-acetyl-7-N-(D-alanyl)-legionaminic acid; UDP-2,4-diacetamido-2,4,6-trideoxy-beta-L-idose; UDP-2,4-diacetamido-2,4,6-trideoxy-beta-L-gulose; 2,4-Diacetamido-2,4,6-trideoxy-beta-L-gulose; 5,7-Diacetamido-3,5,7,9-tetradeoxy-L-glycero-D-galacto-non-2-ulosonic acid; CMP-5,7-diacetamido-3,5,7,9-tetradeoxy-L-glycero-D-galacto-non-2-ulosonic acid; dTDP-3-acetamido-3,6-dideoxy-alpha-D-glucose; UDP-2-acetamido-2,6-dideoxy-alpha-D-galactose; UDP-2-acetamido-2,6-dideoxy-alpha-D-glucose; UDP-2,6-dideoxy-2-acetamidino-beta-L-galactose; UDP-4-amino-4,6-dideoxy-N-acetyl-beta-L-idosamine; GDP-N-formyl-alpha-D-perosamine; UDP-2-acetamido-4-amino-2,4,6-trideoxy-D-galactose; UDP-2-acetamido-2-deoxy-L-altruronic acid; UDP-N-acetyl-alpha-D-xylosamine; UDP-yelosamine

Modules complete in this genome:
- CMP-Neu5Ac/Neu5Gc biosynthesis, animals, UDP-GlcNAc => CMP-Neu5Ac => CMP-Neu5Gc (M00955)
- GDP-L-Fuc biosynthesis, GDP-Man => GDP-L-Fuc (M01016)

Related pathways:
- Pentose phosphate pathway; Fructose and mannose metabolism; Amino sugar and nucleotide sugar metabolism
